Lipoprotein biosynthesis (N-acyl transfer) in Sphingorhabdus rigui

Class: Protein modification. Proteins placed by automatic annotation (unreviewed entries).

Member: apolipoprotein N-acyltransferase (EC 2.3.1.269). Genes: lnt (GGR91_001843, A0A840B602)
  N-terminal S-1,2-diacyl-sn-glyceryl-L-cysteinyl-[lipoprotein] + a glycerophospholipid = N-acyl-S-1,2-diacyl-sn-glyceryl-L-cysteinyl-[lipoprotein] + a 2-acyl-sn-glycero-3-phospholipid + H(+) [RHEA:48228]
